Protein homeostasis > ubiquitin-proteasome system > ubiquitin-fold protein deconjugation > RUB deconjugation > deneddylase activities > hydrolase (UCH3)
Cucumis sativus, MapMan bin assignment (MapMan store resource 536)

Identifier: 19.2.3.3.2.2
Parent bin: Protein homeostasis > ubiquitin-proteasome system > ubiquitin-fold protein deconjugation > RUB deconjugation > deneddylase activities

Genes assigned to this bin (1):
- csav3_3g002450
